Porphyrin metabolism - Candidatus Chlorohelix allophototropha
KEGG pathway call00860
Organism: Candidatus Chlorohelix allophototropha (Prokaryotes > Bacteria > Chloroflexota > Chlorohelix)
Projected from a reference pathway through KEGG orthologs, so not all of it need apply to this organism.
Class: Metabolism > Metabolism of cofactors and vitamins

Heme biosynthesis, plants and bacteria, glutamate => heme (module M00121, partly present)
1. L-Glutamate => L-Glutamyl-tRNA(Glu). tRNA(Glu) + L-Glutamate + ATP <=> L-Glutamyl-tRNA(Glu) + Diphosphate + AMP (R05578, EC 6.1.1.17). Catalysed by glutamyl-tRNA synthetase: gltX (OZ401_000357).
2. L-Glutamyl-tRNA(Glu) => (S)-4-Amino-5-oxopentanoate. L-Glutamyl-tRNA(Glu) + NADPH + H+ <=> (S)-4-Amino-5-oxopentanoate + tRNA(Glu) + NADP+ (R04109, EC 1.2.1.70). Catalysed by glutamyl-tRNA reductase: hemA (OZ401_000417).
3. (S)-4-Amino-5-oxopentanoate => 5-Aminolevulinate. 5-Aminolevulinate <=> (S)-4-Amino-5-oxopentanoate (R02272, EC 5.4.3.8). Catalysed by glutamate-1-semialdehyde 2,1-aminomutase: hemL (OZ401_000413), OZ401_003594.
4. 5-Aminolevulinate => Porphobilinogen. 2 5-Aminolevulinate <=> Porphobilinogen + 2 H2O (R00036, EC 4.2.1.24). Catalysed by porphobilinogen synthase: hemB (OZ401_000412).
5. Porphobilinogen => Hydroxymethylbilane. 4 Porphobilinogen + H2O <=> Hydroxymethylbilane + 4 Ammonia (R00084, EC 2.5.1.61). Catalysed by hydroxymethylbilane synthase: hemC (OZ401_000416).
6. Hydroxymethylbilane => Uroporphyrinogen III. Hydroxymethylbilane <=> Uroporphyrinogen III + H2O (R03165, EC 4.2.1.75). Catalysed by uroporphyrinogen III methyltransferase / synthase: OZ401_000415.
7. Uroporphyrinogen III => Coproporphyrinogen III. Uroporphyrinogen III <=> Coproporphyrinogen III + 4 CO2 (R03197, EC 4.1.1.37). Catalysed by uroporphyrinogen decarboxylase: hemE (OZ401_003684).
8. Coproporphyrinogen III => Protoporphyrinogen IX. Reaction R03220 or R06895. No gene is listed for this step.
9. Protoporphyrinogen IX => Protoporphyrin. Protoporphyrinogen IX + 3 Oxygen <=> Protoporphyrin + 3 Hydrogen peroxide (R03222, EC 1.3.3.4). Catalysed by protoporphyrinogen/coproporphyrinogen III oxidase: hemG (OZ401_001858), hemG (OZ401_003174). Alternatively: Protoporphyrinogen IX + 3 Quinone <=> Protoporphyrin + 3 Hydroquinone (R09489, EC 1.3.5.3). Catalysed by menaquinone-dependent protoporphyrinogen oxidase: OZ401_001057.
10. Protoporphyrin => Heme. Protoporphyrin + Fe2+ <=> Heme + 2 H+ (R00310, EC 4.98.1.1). Catalysed by protoporphyrin/coproporphyrin ferrochelatase: hemH (OZ401_003685), hemH (OZ401_004860).

Cobalamin biosynthesis, cobyrinate a,c-diamide => cobalamin (module M00122, partly present)
1. Cob(II)yrinate a,c diamide => Adenosyl cobyrinate a,c diamide. 2 ATP + 2 Cob(II)yrinate a,c diamide + [Reduced NADPH---hemoprotein reductase] <=> 2 Triphosphate + 2 Adenosyl cobyrinate a,c diamide + [Oxidized NADPH---hemoprotein reductase] (R12184, EC 2.5.1.17). Catalysed by cob(I)alamin adenosyltransferase: cobO (OZ401_000669), cobO (OZ401_002910).
2. Adenosyl cobyrinate a,c diamide => Adenosyl cobyrinate hexaamide. Adenosyl cobyrinate a,c diamide + 4 L-Glutamine + 4 ATP + 4 H2O <=> Adenosyl cobyrinate hexaamide + 4 L-Glutamate + 4 Orthophosphate + 4 ADP (R05225, EC 6.3.5.10). Catalysed by adenosylcobyric acid synthase: OZ401_000481.
3. Adenosyl cobyrinate hexaamide => Adenosyl cobinamide. ATP + Adenosyl cobyrinate hexaamide + (R)-1-Aminopropan-2-ol <=> ADP + Orthophosphate + Adenosyl cobinamide (R07302, EC 6.3.1.10). Catalysed by adenosylcobinamide-phosphate synthase: OZ401_001454.
4. Adenosyl cobinamide => Adenosyl cobinamide phosphate. Adenosyl cobinamide + ATP <=> Adenosyl cobinamide phosphate + ADP (R05221, EC 2.7.1.156). Catalysed by adenosylcobinamide kinase / adenosylcobinamide-phosphate guanylyltransferase: cobU (OZ401_002367). Alternatively: Adenosyl cobinamide + GTP <=> Adenosyl cobinamide phosphate + GDP (R06558, EC 2.7.1.156). Catalysed by adenosylcobinamide kinase / adenosylcobinamide-phosphate guanylyltransferase: cobU.
- Alternative to steps 3-4: Adenosyl cobyrinate hexaamide => Adenosyl cobinamide phosphate. Adenosyl cobyrinate hexaamide + D-1-Aminopropan-2-ol O-phosphate + ATP <=> Adenosyl cobinamide phosphate + ADP + Orthophosphate (R06529, EC 6.3.1.10). Catalysed by adenosylcobinamide-phosphate synthase: OZ401_001454.
5. Adenosyl cobinamide phosphate => Adenosine-GDP-cobinamide. Adenosyl cobinamide phosphate + GTP <=> Adenosine-GDP-cobinamide + Diphosphate (R05222, EC 2.7.7.62). Catalysed by adenosylcobinamide kinase / adenosylcobinamide-phosphate guanylyltransferase: cobU.
6. New starting compound: Dimethylbenzimidazole => N1-(5-Phospho-alpha-D-ribosyl)-5,6-dimethylbenzimidazole. Nicotinate D-ribonucleotide + Dimethylbenzimidazole <=> Nicotinate + N1-(5-Phospho-alpha-D-ribosyl)-5,6-dimethylbenzimidazole + H+ (R04148, EC 2.4.2.21). Catalysed by nicotinate-nucleotide--dimethylbenzimidazole phosphoribosyltransferase: cobT (OZ401_000890).
7. N1-(5-Phospho-alpha-D-ribosyl)-5,6-dimethylbenzimidazole => alpha-Ribazole. Reaction R04594. No gene is listed for this step.
8. Adenosine-GDP-cobinamide + alpha-Ribazole => Cobamide coenzyme. Cobamide coenzyme + GMP <=> Adenosine-GDP-cobinamide + alpha-Ribazole (R05223, EC 2.7.8.26). Catalysed by adenosylcobinamide-GDP ribazoletransferase: cobS (OZ401_002365).

Heme biosynthesis, bacteria, glutamyl-tRNA => coproporphyrin III => heme (module M00926, partly present)
1. L-Glutamyl-tRNA(Glu) => (S)-4-Amino-5-oxopentanoate. Reaction R04109 (hemA), as in step 2 of module M00121.
2. (S)-4-Amino-5-oxopentanoate => 5-Aminolevulinate. Reaction R02272 (hemL, OZ401_003594), as in step 3 of module M00121.
3. 5-Aminolevulinate => Porphobilinogen. Reaction R00036 (hemB), as in step 4 of module M00121.
4. Porphobilinogen => Hydroxymethylbilane. Reaction R00084 (hemC), as in step 5 of module M00121.
5. Hydroxymethylbilane => Uroporphyrinogen III. Reaction R03165 (OZ401_000415), as in step 6 of module M00121.
6. Uroporphyrinogen III => Coproporphyrinogen III. Reaction R03197 (hemE), as in step 7 of module M00121.
7. Coproporphyrinogen III => Coproporphyrin III. Coproporphyrinogen III + 3 Oxygen <=> Coproporphyrin III + 3 Hydrogen peroxide (R04178, EC 1.3.3.15). Catalysed by protoporphyrinogen/coproporphyrinogen III oxidase: hemG.
8. Coproporphyrin III => Fe-coproporphyrin III. Fe-coproporphyrin III + 2 H+ <=> Coproporphyrin III + Fe2+ (R11329, EC 4.99.1.9). Catalysed by protoporphyrin/coproporphyrin ferrochelatase: hemH.
9. Fe-coproporphyrin III => Heme. Reaction R11522. No gene is listed for this step.

Siroheme biosynthesis, glutamyl-tRNA => siroheme (module M00846, partly present)
1. L-Glutamyl-tRNA(Glu) => (S)-4-Amino-5-oxopentanoate. Reaction R04109 (hemA), as in step 2 of module M00121.
2. (S)-4-Amino-5-oxopentanoate => 5-Aminolevulinate. Reaction R02272 (hemL, OZ401_003594), as in step 3 of module M00121.
3. 5-Aminolevulinate => Porphobilinogen. Reaction R00036 (hemB), as in step 4 of module M00121.
4. Porphobilinogen => Hydroxymethylbilane. Reaction R00084 (hemC), as in step 5 of module M00121.
5. Hydroxymethylbilane => Uroporphyrinogen III. Reaction R03165 (OZ401_000415), as in step 6 of module M00121.
6. Uroporphyrinogen III => Precorrin 2. 2 S-Adenosyl-L-methionine + Uroporphyrinogen III <=> 2 S-Adenosyl-L-homocysteine + Precorrin 2 (R03194, EC 2.1.1.107). Catalysed by uroporphyrin-III C-methyltransferase: cobA (OZ401_004678); uroporphyrinogen III methyltransferase / synthase: OZ401_000415.
7. Precorrin 2 => Sirohydrochlorin. Precorrin 2 + NAD+ <=> Sirohydrochlorin + NADH + H+ (R03947, EC 1.3.1.76). Catalysed by precorrin-2 dehydrogenase: OZ401_004679.
8. Sirohydrochlorin => Siroheme. Reaction R02864. No gene is listed for this step.

Further reactions
- Fe-coproporphyrin III => Heme. Fe-coproporphyrin III + 2 S-Adenosyl-L-methionine <=> Heme + 2 CO2 + 2 5'-Deoxyadenosine + 2 L-Methionine (R12002, EC 1.3.98.6). Catalysed by AdoMet-dependent heme synthase: OZ401_001857.
- Cob(I)yrinate a,c diamide => Adenosyl cobyrinate a,c diamide. Cob(I)yrinate a,c diamide + ATP <=> Adenosyl cobyrinate a,c diamide + Triphosphate (R05220, EC 2.5.1.17). Catalysed by cob(I)alamin adenosyltransferase: cobO.
- Uroporphyrinogen I => Coproporphyrinogen I. Uroporphyrinogen I <=> Coproporphyrinogen I + 4 CO2 (R04972, EC 4.1.1.37). Catalysed by uroporphyrinogen decarboxylase: hemE.
- Protoporphyrin => Magnesium protoporphyrin. ATP + Protoporphyrin + Magnesium cation + H2O <=> ADP + Orthophosphate + Magnesium protoporphyrin + 2 H+ (R03877, EC 6.6.1.1). Catalysed by magnesium chelatase subunit H: OZ401_000973, bchH (OZ401_002459), OZ401_002810; magnesium chelatase subunit D: bchD (OZ401_002907); magnesium chelatase subunit I: OZ401_000365, bchI (OZ401_000920).
- Magnesium protoporphyrin => Magnesium protoporphyrin monomethyl ester. S-Adenosyl-L-methionine + Magnesium protoporphyrin <=> S-Adenosyl-L-homocysteine + Magnesium protoporphyrin monomethyl ester (R04237, EC 2.1.1.11). Catalysed by magnesium-protoporphyrin O-methyltransferase: bchM (OZ401_002809).
- Magnesium protoporphyrin monomethyl ester => 13(1)-Hydroxy-magnesium-protoporphyrin IX 13-monomethyl ester. Magnesium protoporphyrin monomethyl ester + NADPH + H+ + Oxygen <=> 13(1)-Hydroxy-magnesium-protoporphyrin IX 13-monomethyl ester + NADP+ + H2O (R06265, EC 1.14.13.81). Catalysed by magnesium-protoporphyrin IX monomethyl ester (oxidative) cyclase: acsF (OZ401_004470).
- 13(1)-Hydroxy-magnesium-protoporphyrin IX 13-monomethyl ester => 13(1)-Oxo-magnesium-protoporphyrin IX 13-monomethyl ester. 13(1)-Hydroxy-magnesium-protoporphyrin IX 13-monomethyl ester + NADPH + H+ + Oxygen <=> 13(1)-Oxo-magnesium-protoporphyrin IX 13-monomethyl ester + NADP+ + 2 H2O (R06266, EC 1.14.13.81). Catalysed by magnesium-protoporphyrin IX monomethyl ester (oxidative) cyclase: acsF.
- 13(1)-Oxo-magnesium-protoporphyrin IX 13-monomethyl ester => Divinylprotochlorophyllide. 13(1)-Oxo-magnesium-protoporphyrin IX 13-monomethyl ester + NADPH + H+ + Oxygen <=> Divinylprotochlorophyllide + NADP+ + 2 H2O (R06267, EC 1.14.13.81). Catalysed by magnesium-protoporphyrin IX monomethyl ester (oxidative) cyclase: acsF.
- Divinylprotochlorophyllide => Protochlorophyllide. Divinylprotochlorophyllide + 2 H+ <=> Protochlorophyllide (R06271). Catalysed by divinyl protochlorophyllide a 8-vinyl-reductase: bchJ (OZ401_000950).
- Chlorophyllide => Chlorophyll a. Chlorophyllide + Phytyl diphosphate <=> Chlorophyll a + Diphosphate (R06284, EC 2.5.1.62). Catalysed by chlorophyll/bacteriochlorophyll a synthase: chlG (OZ401_001677), OZ401_002285, chlG (OZ401_002374), OZ401_003162.
- Chlorophyllide => 3-Vinylbacteriochlorophyllide a. Chlorophyllide + 2 Reduced ferredoxin + ATP + H2O + 2 H+ <=> 3-Vinylbacteriochlorophyllide a + 2 Oxidized ferredoxin + ADP + Orthophosphate (R09053, EC 1.3.7.15). Catalysed by 3,8-divinyl chlorophyllide a/chlorophyllide a reductase subunit X: OZ401_003345; 3,8-divinyl chlorophyllide a/chlorophyllide a reductase subunit Y: OZ401_003346; 3,8-divinyl chlorophyllide a/chlorophyllide a reductase subunit Z: OZ401_003347.
- 3-Vinylbacteriochlorophyllide a => 3-Hydroxyethylbacteriochlorophyllide a. 3-Vinylbacteriochlorophyllide a + H2O <=> 3-Hydroxyethylbacteriochlorophyllide a (R09054, EC 4.2.1.165). Catalysed by 3-vinyl bacteriochlorophyllide hydratase: bchF (OZ401_001799), bchF (OZ401_002358).
- 3-Hydroxyethylbacteriochlorophyllide a => Bacteriochlorophyllide a. 3-Hydroxyethylbacteriochlorophyllide a + NAD+ <=> Bacteriochlorophyllide a + NADH + H+ (R09055, EC 1.1.1.396). Catalysed by bacteriochlorophyllide a dehydrogenase: OZ401_002223.
- Bacteriochlorophyllide b => Geranylgeranyl bacteriochlorophyllide b. Bacteriochlorophyllide b + Geranylgeranyl diphosphate <=> Geranylgeranyl bacteriochlorophyllide b + Diphosphate (R11517, EC 2.5.1.133). Catalysed by chlorophyll/bacteriochlorophyll a synthase: chlG, OZ401_002285, OZ401_003162.
- Geranylgeranyl bacteriochlorophyllide b => Bacteriochlorophyll b. Geranylgeranyl bacteriochlorophyllide b + 3 NADPH + 3 H+ <=> Bacteriochlorophyll b + 3 NADP+ (R11518, EC 1.3.1.111). Catalysed by geranylgeranyl diphosphate/geranylgeranyl-bacteriochlorophyllide a reductase: OZ401_000757.
- Bacteriochlorophyllide a => Geranylgeranyl bacteriochlorophyllide a. Geranylgeranyl diphosphate + Bacteriochlorophyllide a <=> Geranylgeranyl bacteriochlorophyllide a + Diphosphate (R11514, EC 2.5.1.133). Catalysed by chlorophyll/bacteriochlorophyll a synthase: chlG, OZ401_002285, OZ401_003162.
- Geranylgeranyl bacteriochlorophyllide a => Bacteriochlorophyll a. Bacteriochlorophyll a + 3 NADP+ <=> Geranylgeranyl bacteriochlorophyllide a + 3 NADPH + 3 H+ (R11226, EC 1.3.1.111). Catalysed by geranylgeranyl diphosphate/geranylgeranyl-bacteriochlorophyllide a reductase: OZ401_000757.
- Chlorophyllide => 3-Hydroxyethylchlorophyllide a. Chlorophyllide + H2O <=> 3-Hydroxyethylchlorophyllide a (R09059, EC 4.2.1.165). Catalysed by 3-vinyl bacteriochlorophyllide hydratase: bchF.
- 3-Hydroxyethylchlorophyllide a => 3-Hydroxyethylbacteriochlorophyllide a. 3-Hydroxyethylchlorophyllide a + 2 Reduced ferredoxin + ATP + H2O + 2 H+ <=> 3-Hydroxyethylbacteriochlorophyllide a + 2 Oxidized ferredoxin + ADP + Orthophosphate (R09060, EC 1.3.7.15). Catalysed by 3,8-divinyl chlorophyllide a/chlorophyllide a reductase subunit X: OZ401_003345; 3,8-divinyl chlorophyllide a/chlorophyllide a reductase subunit Y: OZ401_003346; 3,8-divinyl chlorophyllide a/chlorophyllide a reductase subunit Z: OZ401_003347.
- Chlorophyllide => 8-Ethyl-12-methyl-3-vinylbacteriochlorophyllide d. Chlorophyllide + H2O <=> 8-Ethyl-12-methyl-3-vinylbacteriochlorophyllide d + Methanol + CO2 (R09061, EC 3.1.1.100). Catalysed by chlorophyllide a hydrolase: OZ401_003683.
- Chlorophyllide b => Chlorophyll b. Chlorophyllide b + Phytyl diphosphate <=> Chlorophyll b + Diphosphate (R09067, EC 2.5.1.62). Catalysed by chlorophyll/bacteriochlorophyll a synthase: chlG, OZ401_002285, OZ401_003162.
- Protochlorophyllide => Chlorophyllide. Chlorophyllide + Oxidized ferredoxin + 2 ADP + 2 Orthophosphate <=> Protochlorophyllide + Reduced ferredoxin + 2 ATP + 2 H2O (R06282, EC 1.3.7.7). Catalysed by light-independent protochlorophyllide reductase subunit L: bchL (OZ401_001485); light-independent protochlorophyllide reductase subunit N: bchN (OZ401_001487).
- Divinylprotochlorophyllide => Protochlorophyllide. Protochlorophyllide + 2 Oxidized ferredoxin <=> Divinylprotochlorophyllide + 2 Reduced ferredoxin + 2 H+ (R11519, EC 1.3.7.13). Catalysed by 3,8-divinyl protochlorophyllide a 8-vinyl-reductase (ferredoxin): OZ401_000873.
- 13(1)-Oxo-magnesium-protoporphyrin IX 13-monomethyl ester => Divinylprotochlorophyllide. 13(1)-Oxo-magnesium-protoporphyrin IX 13-monomethyl ester + S-Adenosyl-L-methionine <=> Divinylprotochlorophyllide + 5'-Deoxyadenosine + L-Methionine (R06270, EC 1.21.98.3). Catalysed by anaerobic magnesium-protoporphyrin IX monomethyl ester cyclase: bchE (OZ401_000949).
- 13(1)-Hydroxy-magnesium-protoporphyrin IX 13-monomethyl ester => 13(1)-Oxo-magnesium-protoporphyrin IX 13-monomethyl ester. 13(1)-Hydroxy-magnesium-protoporphyrin IX 13-monomethyl ester + S-Adenosyl-L-methionine <=> 13(1)-Oxo-magnesium-protoporphyrin IX 13-monomethyl ester + 5'-Deoxyadenosine + L-Methionine (R06269, EC 1.21.98.3). Catalysed by anaerobic magnesium-protoporphyrin IX monomethyl ester cyclase: bchE.
- Magnesium protoporphyrin monomethyl ester => 13(1)-Hydroxy-magnesium-protoporphyrin IX 13-monomethyl ester. Magnesium protoporphyrin monomethyl ester + S-Adenosyl-L-methionine + H2O <=> 13(1)-Hydroxy-magnesium-protoporphyrin IX 13-monomethyl ester + 5'-Deoxyadenosine + L-Methionine (R06268, EC 1.21.98.3). Catalysed by anaerobic magnesium-protoporphyrin IX monomethyl ester cyclase: bchE.
- Fe2+ => Fe3+. Oxygen + 4 Fe2+ + 4 H+ <=> 4 Fe3+ + 2 H2O (R00078, EC 1.16.3.1). Catalysed by bacterioferritin: OZ401_002820.
- Cob(I)alamin => Cobamide coenzyme. ATP + Cob(I)alamin <=> Triphosphate + Cobamide coenzyme (R01492, EC 2.5.1.17). Catalysed by cob(I)alamin adenosyltransferase: cobO.
- Cobinamide => Adenosyl cobinamide. ATP + Cobinamide <=> Triphosphate + Adenosyl cobinamide (R07268, EC 2.5.1.17). Catalysed by cob(I)alamin adenosyltransferase: cobO.
- Links Bacteriochlorophyllide d and Bacteriochlorophyllide c. Bacteriochlorophyllide d + S-Adenosyl-L-methionine <=> Bacteriochlorophyllide c + S-Adenosyl-L-homocysteine (R09063, EC 2.1.1.333). Catalysed by bacteriochlorophyllide d C-20 methyltransferase: bchU (OZ401_002306).

Other genes on the map
- [EC:6.6.1.1]
- OZ401_001486: ferredoxin:protochlorophyllide reductase (ATP-dependent) subunit
